Organism: Mus musculus (translated from human by orthology)
Evidence: text mining, prediction, high-throughput screens or automatic expansion of pathway diagrams; not curated as such by hand

Text-mined or predicted regulation:
1. Transcription factors without a cited paper, each regulates transcription of [this gene product]: Batf, Bcl11a, Cebpb, Ebf1, Ep300, Irf4, Max, Spi1 [ENCODE-distal]; Cebpa, Ctcf, Esr1, Foxa1, Gata2 [PAZAR, DoRothEA confidence D]; Tal1 [ENCODE-distal, PAZAR, DoRothEA confidence D]

Target: Crct1
Identifier: Q6PAI5